Organism: Pseudodesulfovibrio alkaliphilus. Proteins placed by automatic annotation (unreviewed entries).

Member: dTDP-4-dehydrorhamnose 3,5-epimerase (EC 5.1.3.13). Genes: rfbC (GKC30_10670, A0A7K1KPT1), rfbC (GKC30_13930, A0A7K1KRK4)
  dTDP-4-dehydro-6-deoxy-alpha-D-glucose = dTDP-4-dehydro-beta-L-rhamnose [RHEA:16969]
Member: dTDP-4-dehydrorhamnose reductase (EC 1.1.1.133). Genes: rfbD (GKC30_05180, A0A7K1KLV0)
  dTDP-beta-L-rhamnose + NADP(+) = dTDP-4-dehydro-beta-L-rhamnose + NADPH + H(+) [RHEA:21796]

Pathway: dTDP-L-rhamnose biosynthesis (carbohydrate biosynthesis) in Pseudodesulfovibrio alkaliphilus.
